Organism: Digitaria exilis
Source: MapMan bin assignment (PLAZA 5.0)

Genes assigned to this bin (4):
Dexi7A01G0020590, Dexi7A01G0020490, Dexi7B01G0021280, Dexi7A01G0008750

MapMan bin: Phytohormone action > auxin > transport > auxin efflux transporter (ABCB19)
Identifier: 11.2.4.3
Parent bin: Phytohormone action > auxin > transport
